# Spliceosome - Lepeophtheirus salmonis (salmon louse)
KEGG pathway lsm03040
Organism: Lepeophtheirus salmonis (salmon louse) (Eukaryotes > Animals > other Arthropods > Crustaceans)
Derived from the reference map by orthology, which does not show that the pathway is active here.
Class: Genetic Information Processing > Transcription

[Genes]
  121117030: U1 spliceosomal RNA [K14276]
  121117031: U1 spliceosomal RNA [K14276]
  121117032: U1 spliceosomal RNA [K14276]
  121117034: U1 spliceosomal RNA [K14276]
  121117035: U1 spliceosomal RNA [K14276]
  121117042: U1 spliceosomal RNA [K14276]
  121117043: U1 spliceosomal RNA [K14276]
  121117044: U1 spliceosomal RNA [K14276]
  121117045: U1 spliceosomal RNA [K14276]
  121119138: U1 spliceosomal RNA [K14276]
  121122299: U1 spliceosomal RNA [K14276]
  121124912: U1 spliceosomal RNA [K14276]
  121124923: U1 spliceosomal RNA [K14276]
  121124935: U1 spliceosomal RNA [K14276]
  121124946: U1 spliceosomal RNA [K14276]
  121124954: U1 spliceosomal RNA [K14276]
  121124955: U1 spliceosomal RNA [K14276]
  121124956: U1 spliceosomal RNA [K14276]
  121124957: U1 spliceosomal RNA [K14276]
  121124958: U1 spliceosomal RNA [K14276]
  121124959: U1 spliceosomal RNA [K14276]
  121124960: U1 spliceosomal RNA [K14276]
  121124961: U1 spliceosomal RNA [K14276]
  121124963: U1 spliceosomal RNA [K14276]
  121124964: U1 spliceosomal RNA [K14276]
  121124965: U1 spliceosomal RNA [K14276]
  121124966: U1 spliceosomal RNA [K14276]
  121124967: U1 spliceosomal RNA [K14276]
  121124968: U1 spliceosomal RNA [K14276]
  121124969: U1 spliceosomal RNA [K14276]
  121124970: U1 spliceosomal RNA [K14276]
  121124971: U1 spliceosomal RNA [K14276]
  121124972: U1 spliceosomal RNA [K14276]
  121124973: U1 spliceosomal RNA [K14276]
  121124974: U1 spliceosomal RNA [K14276]
  121124975: U1 spliceosomal RNA [K14276]
  121124976: U1 spliceosomal RNA [K14276]
  121124977: U1 spliceosomal RNA [K14276]
  121124979: U1 spliceosomal RNA [K14276]
  121124980: U1 spliceosomal RNA [K14276]
  121124981: U1 spliceosomal RNA [K14276]
  121124982: U1 spliceosomal RNA [K14276]
  121124983: U1 spliceosomal RNA [K14276]
  121124985: U1 spliceosomal RNA [K14276]
  121124986: U1 spliceosomal RNA [K14276]
  121124987: U1 spliceosomal RNA [K14276]
  121124988: U1 spliceosomal RNA [K14276]
  121124989: U1 spliceosomal RNA [K14276]
  121124997: U1 spliceosomal RNA [K14276]
  121129963: U1 spliceosomal RNA [K14276]
  121131261: U1 spliceosomal RNA [K14276]
  121132119: U1 spliceosomal RNA [K14276]
  121132127: U1 spliceosomal RNA [K14276]
  121115499: U2 spliceosomal RNA [K14277]
  121115500: U2 spliceosomal RNA [K14277]
  121115501: U2 spliceosomal RNA [K14277]
  121115502: U2 spliceosomal RNA [K14277]
  121115504: U2 spliceosomal RNA [K14277]
  121115505: U2 spliceosomal RNA [K14277]
  121115506: U2 spliceosomal RNA [K14277]
  121115507: U2 spliceosomal RNA [K14277]
  121115508: U2 spliceosomal RNA [K14277]
  121115509: U2 spliceosomal RNA [K14277]
  121115511: U2 spliceosomal RNA [K14277]
  121115512: U2 spliceosomal RNA [K14277]
  121115513: U2 spliceosomal RNA [K14277]
  121115514: U2 spliceosomal RNA [K14277]
  121115515: U2 spliceosomal RNA [K14277]
  121115516: U2 spliceosomal RNA [K14277]
  121115517: U2 spliceosomal RNA [K14277]
  121115518: U2 spliceosomal RNA [K14277]
  121115520: U2 spliceosomal RNA [K14277]
  121115521: U2 spliceosomal RNA [K14277]
  121115522: U2 spliceosomal RNA [K14277]
  121115523: U2 spliceosomal RNA [K14277]
  121115524: U2 spliceosomal RNA [K14277]
  121115525: U2 spliceosomal RNA [K14277]
  121115526: U2 spliceosomal RNA [K14277]
  121115527: U2 spliceosomal RNA [K14277]
  121115528: U2 spliceosomal RNA [K14277]
  121115529: U2 spliceosomal RNA [K14277]
  121115531: U2 spliceosomal RNA [K14277]
  121115532: U2 spliceosomal RNA [K14277]
  121115533: U2 spliceosomal RNA [K14277]
  121115534: U2 spliceosomal RNA [K14277]
  121115535: U2 spliceosomal RNA [K14277]
  121115536: U2 spliceosomal RNA [K14277]
  121115537: U2 spliceosomal RNA [K14277]
  121115538: U2 spliceosomal RNA [K14277]
  121115539: U2 spliceosomal RNA [K14277]
  121115540: U2 spliceosomal RNA [K14277]
  121115541: U2 spliceosomal RNA [K14277]
  121115542: U2 spliceosomal RNA [K14277]
  121115545: U2 spliceosomal RNA [K14277]
  121119139: U2 spliceosomal RNA [K14277]
  121119140: U2 spliceosomal RNA [K14277]
  121119145: U2 spliceosomal RNA [K14277]
  121119146: U2 spliceosomal RNA [K14277]
  121119147: U2 spliceosomal RNA [K14277]
  121125757: U2 spliceosomal RNA [K14277]
  121125758: U2 spliceosomal RNA [K14277]
  121126533: U2 spliceosomal RNA [K14277]
  121128783: U2 spliceosomal RNA [K14277]
  121129961: U2 spliceosomal RNA [K14277]
  121129965: U2 spliceosomal RNA [K14277]
  121129966: U2 spliceosomal RNA [K14277]
  121132120: U2 spliceosomal RNA [K14277]
  121132130: U2 spliceosomal RNA [K14277]
  121117038: U4 spliceosomal RNA [K14278]
  121117039: U4 spliceosomal RNA [K14278]
  121117040: U4 spliceosomal RNA [K14278]
  121128793: U4 spliceosomal RNA [K14278]
  121113931: U6 spliceosomal RNA [K14280]
  121115548: U6 spliceosomal RNA [K14280]
  121117041: U6 spliceosomal RNA [K14280]
  121119142: U6 spliceosomal RNA [K14280]
  121121142: U6 spliceosomal RNA [K14280]
  121123813: U6 spliceosomal RNA [K14280]
  121123814: U6 spliceosomal RNA [K14280]
  121123815: U6 spliceosomal RNA [K14280]
  121123816: U6 spliceosomal RNA [K14280]
  121123818: U6 spliceosomal RNA [K14280]
  121123819: U6 spliceosomal RNA [K14280]
  121124939: U6 spliceosomal RNA [K14280]
  121124941: U6 spliceosomal RNA [K14280]
  121125754: U6 spliceosomal RNA [K14280]
  121125755: U6 spliceosomal RNA [K14280]
  121126534: U6 spliceosomal RNA [K14280]
  121126535: U6 spliceosomal RNA [K14280]
  121127356: U6 spliceosomal RNA [K14280]
  121128784: U6 spliceosomal RNA [K14280]
  121128785: U6 spliceosomal RNA [K14280]
  121128786: U6 spliceosomal RNA [K14280]
  121128787: U6 spliceosomal RNA [K14280]
  121128788: U6 spliceosomal RNA [K14280]
  121128789: U6 spliceosomal RNA [K14280]
  121128790: U6 spliceosomal RNA [K14280]
  121128794: U6 spliceosomal RNA [K14280]
  121128795: U6 spliceosomal RNA [K14280]
  121130606: U6 spliceosomal RNA [K14280]
  121130864: U6 spliceosomal RNA [K14280]
  121131175: U6 spliceosomal RNA [K14280]
  121132124: U6 spliceosomal RNA [K14280]
  121130030: uncharacterized protein [K13095]
  U2af38 (121132617): splicing factor U2AF 26 kDa subunit [K12836]
  U2af50 (121115062): splicing factor U2AF 50 kDa subunit [K12837]
  121130400: splicing factor U2AF 50 kDa subunit-like [K12837]
  121130254: LOW QUALITY PROTEIN: probable ATP-dependent RNA helicase DDX46 [K12811; EC 5.6.2.7]
  121130723: probable ATP-dependent RNA helicase DDX46 [K12811; EC 5.6.2.7]
  Hel25E (121127527): spliceosome RNA helicase DDX39B [K12812; EC 5.6.2.7]
  121128901: probable ATP-dependent RNA helicase DDX23 [K12858; EC 5.6.2.7]
  121120487: LOW QUALITY PROTEIN: U5 small nuclear ribonucleoprotein 200 kDa helicase [K12854; EC 5.6.2.6]
  121123472: 116 kDa U5 small nuclear ribonucleoprotein component [K12852]
  l(2)37Cb (121116485): pre-mRNA-splicing factor ATP-dependent RNA helicase DHX16 [K12813; EC 5.6.2.6]
  121120636: G-patch domain and KOW motifs-containing protein-like [K13101]
  121128913: LOW QUALITY PROTEIN: uncharacterized protein [K28450]
  121127751: splicing factor YJU2 [K28527]
  Prp16 (121115795): pre-mRNA-splicing factor ATP-dependent RNA helicase PRP16 [K12815; EC 5.6.2.6]
  121127755: pre-mRNA-processing factor 17 [K12816]
  Prp18 (121125893): pre-mRNA-splicing factor 18 [K12817]
  Slu7 (121122540): pre-mRNA-splicing factor SLU7 [K12819]
  pea (121115827): ATP-dependent RNA helicase DHX8 [K12818; EC 5.6.2.6]
  121118829: uncharacterized protein [K12818; EC 5.6.2.6]
  121122524: uncharacterized protein isoform X1 [K12818; EC 5.6.2.6]
  Dhx15 (121126304): putative pre-mRNA-splicing factor ATP-dependent RNA helicase PRP1 [K12820; EC 5.6.2.6]
  SmB (121124055): small nuclear ribonucleoprotein-associated protein B [K11086]
  SmD1 (121121232): probable small nuclear ribonucleoprotein Sm D1 [K11087]
  SmD2 (121124049): small nuclear ribonucleoprotein Sm D2 [K11096]
  SmD3 (121125769): small nuclear ribonucleoprotein Sm D3 [K11088]
  snRNP-U1-70K (121120630): U1 small nuclear ribonucleoprotein 70 kDa [K11093]
  121127890: uncharacterized protein [K11095]
  Prp40 (121117076): LOW QUALITY PROTEIN: pre-mRNA-processing factor 40 homolog A [K12821]
  121127886: RNA-binding protein 25 [K12822]
  121114452: probable ATP-dependent RNA helicase DDX5 [K12823; EC 5.6.2.7]
  121125145: ATP-dependent RNA helicase p62 [K12823; EC 5.6.2.7]
  121116355: transcription elongation regulator 1 isoform X1 [K12824]
  U2A (121119346): U2 small nuclear ribonucleoprotein A' [K11092]
  snf (121120354): U1 small nuclear ribonucleoprotein A [K11094]
  Sf3a1 (121132564): splicing factor 3A subunit 1 [K12825]
  Sf3a2 (121132521): splicing factor 3A subunit 2 [K12826]
  noi (121123529): splicing factor 3A subunit 3 [K12827]
  Sf3b1 (121122472): splicing factor 3B subunit 1 [K12828]
  Sf3b2 (121125387): splicing factor 3B subunit 2 [K12829]
  Sf3b3 (121114512): LOW QUALITY PROTEIN: splicing factor 3B subunit 3 [K12830]
  Spx (121130272): splicing factor 3B subunit 4 [K12831]
  Sf3b5 (121127542): splicing factor 3B subunit 5 [K12832]
  Sf3b6 (121132322): splicing factor 3B subunit 6 [K12833]
  Phf5a (121114804): PHD finger-like domain-containing protein 5A [K12834]
  121122409: ATP-dependent RNA helicase DDX42 [K12835; EC 5.6.2.7]
  hfp (121126057): poly(U)-binding-splicing factor PUF60 [K12838]
  Spf30 (121132556): survival of motor neuron-related-splicing factor 30 [K12839]
  Spf45 (121131160): uncharacterized protein Spf45 [K12840]
  scaf6 (121129945): calcium homeostasis endoplasmic reticulum protein [K12841]
  121122234: LOW QUALITY PROTEIN: U2 snRNP-associated SURP motif-containing protein [K12842]
  LSm3 (121127887): U6 snRNA-associated Sm-like protein LSm3 [K12622]
  121119409: U6 snRNA-associated Sm-like protein LSm4 [K12623]
  121121240: U6 snRNA-associated Sm-like protein LSm5 isoform X1 [K12624]
  121121433: U6 snRNA-associated Sm-like protein LSm5 [K12624]
  LSm7 (121125193): U6 snRNA-associated Sm-like protein LSm7 [K12626]
  121122638: U6 snRNA-associated Sm-like protein LSm8 [K12627]
  Prp3 (121119770): LOW QUALITY PROTEIN: U4/U6 small nuclear ribonucleoprotein Prp3 [K12843]
  U4-U6-60K (121129482): uncharacterized protein U4-U6-60K [K12662]
  121124330: peptidyl-prolyl cis-trans isomerase H [K09567; EC 5.2.1.8]
  Prp31 (121124806): LOW QUALITY PROTEIN: U4/U6 small nuclear ribonucleoprotein Prp31 [K12844]
  hoip (121127322): NHP2-like protein 1 [K12845]
  Prp6 (121114973): pre-mRNA-processing factor 6 [K12855]
  Prp8 (121116057): pre-mRNA-processing-splicing factor 8 [K12856]
  121121696: U5 small nuclear ribonucleoprotein 40 kDa protein [K12857]
  Dim1 (121123717): thioredoxin-like protein 4A [K12859]
  121115026: uncharacterized protein [K12846]
  Usp39 (121122459): ubiquitin carboxyl-terminal hydrolase 39 [K12847]
  121117279: U4/U6.U5 tri-snRNP-associated protein 1 [K11984]
  121119645: pre-mRNA-splicing factor 38A [K12849]
  121124310: pre-mRNA-splicing factor 38B [K12850]
  Prp19 (121117761): pre-mRNA-processing factor 19 [K10599; EC 2.3.2.27]
  Cdc5 (121132567): cell division cycle 5-like protein [K12860]
  BCAS2 (121114343): pre-mRNA-splicing factor SPF27 [K12861]
  Tango4 (121132315): pleiotropic regulator 1 [K12862]
  c12.1 (121121438): protein CWC15 homolog [K12863]
  121128740: beta-catenin-like protein 1 [K12864]
  121124809: heat shock cognate 71 kDa protein [K03283]
  121127475: heat shock 70 kDa protein 1 [K03283]
  121128125: heat shock 70 kDa protein [K03283]
  121131564: heat shock-related 70 kDa protein 2 [K03283]
  PQBP1 (121127440): uncharacterized protein PQBP1 [K12865]
  121131983: uncharacterized protein [K12866]
  Bx42 (121113640): SNW domain-containing protein 1 [K06063]
  fand (121123071): pre-mRNA-splicing factor syf1 homolog [K12867]
  121123326: pre-mRNA-splicing factor SYF2 [K12868]
  121123366: pre-mRNA-splicing factor SYF2-like [K12868]
  121126836: pre-mRNA-splicing factor SYF2 [K12868]
  crn (121129673): crooked neck-like protein 1 [K12869]
  121124291: pre-mRNA-splicing factor ISY1 homolog [K12870]
  Cypl (121127844): peptidyl-prolyl cis-trans isomerase-like 1 [K12733; EC 5.2.1.8]
  121117953: peptidyl-prolyl cis-trans isomerase E isoform X2 [K09564; EC 5.2.1.8]
  121115863: coiled-coil domain-containing protein 12 [K12871]
  121124496: pre-mRNA-splicing factor RBM22 [K12872]
  l(1)10Bb (121131794): protein BUD31 homolog [K12873]
  121114443: RNA helicase aquarius [K12874]
  121113768: uncharacterized protein [K13106]
  121125891: uncharacterized protein [K13107]
  121128814: smad nuclear-interacting protein 1-like [K13108]
  121113703: eukaryotic initiation factor 4A-III [K13025; EC 5.6.2.7]
  121114500: uncharacterized protein [K14323]
  tsu (121121215): RNA-binding protein 8A [K12876]
  mago (121126026): protein mago nashi homolog [K12877]
  Hpr1 (121127687): THO complex subunit 1 [K12878]
  tho2 (121121060): THO complex subunit 2 [K12879]
  tex (121121068): THO complex subunit 3 [K12880]
  Ref1 (121117814): THO complex subunit 4-B [K12881]
  thoc5 (121116233): THO complex subunit 5 homolog [K13174]
  thoc6 (121125631): THO complex subunit 6 homolog [K13175]
  thoc7 (121129714): THO complex subunit 7 homolog [K13176]
  Cbp80 (121116762): nuclear cap-binding protein subunit 1 [K12882]
  Cbp20 (121125509): LOW QUALITY PROTEIN: nuclear cap-binding protein subunit 2 [K12883]
  121125835: uncharacterized protein [K12741]
  121128908: RNA-binding motif protein, X chromosome [K12885]
  121124400: heterogeneous nuclear ribonucleoprotein K-like [K12886]
  SF2 (121128061): serine/arginine-rich splicing factor 1B [K12890]
  121113697: serine/arginine-rich splicing factor 5 isoform X1 [K12893]
  121119567: serine-arginine protein 55 [K12893]
  121124349: serine/arginine-rich splicing factor 5 [K12893]
  121125200: serine/arginine-rich splicing factor 4 [K12893]
  121126984: serine/arginine-rich splicing factor 6 [K12893]
  121127032: transformer-2 protein homolog beta [K12897]
